TRNA-queuosine biosynthesis in Olleya namhaensis

Class: tRNA modification. Proteins placed by automatic annotation (unreviewed entries).

Member: tRNA-guanosine(34) preQ1 transglycosylase (EC 2.4.2.29). Genes: tgt (SAMN05443431_104268, A0A1I3NTS2)
  7-aminomethyl-7-carbaguanine + guanosine(34) in tRNA = 7-aminomethyl-7-carbaguanosine(34) in tRNA + guanine [RHEA:24104]
Member: S-adenosylmethionine:tRNA ribosyltransferase-isomerase (EC 2.4.99.17). Genes: queA (SAMN05443431_102238, A0A1I3L5S1)
  7-aminomethyl-7-carbaguanosine(34) in tRNA + S-adenosyl-L-methionine = epoxyqueuosine(34) in tRNA + adenine + L-methionine + 2 H(+) [RHEA:32155]
Member: epoxyqueuosine reductase (EC 1.17.99.6). Genes: queG (SAMN05443431_10126, A0A1I3IM36)
  epoxyqueuosine(34) in tRNA + AH2 = queuosine(34) in tRNA + A + H2O [RHEA:32159]
